Organism: Anthoceros agrestis
Source: MapMan bin assignment (PLAZA 5.0)

Genes assigned to this bin (1):
- AagrBONN_evm.TU.Sc2ySwM_369.363

MapMan bin: Protein biosynthesis > ribosome biogenesis > small ribosomal subunit (SSU) > SSU processome > pre-40S ribosomal subunit nuclear assembly > UtpC module > assembly factor (RRP7)
Identifier: 17.1.3.2.1.4.2
Parent bin: Protein biosynthesis > ribosome biogenesis > small ribosomal subunit (SSU) > SSU processome > pre-40S ribosomal subunit nuclear assembly > UtpC module
